Organism: Rotaria socialis. Proteins placed by automatic annotation (unreviewed entries).

Other members. Genes: UJA718_LOCUS15385 (A0A818V5K3), UJA718_LOCUS21933 (A0A820RP04)

Pathway: 5-phospho-alpha-D-ribose 1-diphosphate biosynthesis (metabolic intermediate biosynthesis) in Rotaria socialis.
